A KEGG organism pathway
Organism: Candidatus Thiothrix sulfatifontis (Prokaryotes > Bacteria > other Gammaproteobacteria > Thiothrix)
Derived from the reference map by orthology, which does not show that the pathway is active here.
Only part of this genome's gene assignments is listed here.

Genes
- ligA (L3K52_15890): DNA ligase (NAD+) [K01972; EC 6.5.1.2]
- polA (L3K52_04445): DNA polymerase I [K02335; EC 2.7.7.7]
- uvrD (L3K52_04855): ATP-dependent DNA helicase UvrD/PcrA/SRS2 [K03657; EC 5.6.2.4]
- uvrA (L3K52_13795): excinuclease ABC subunit A [K03701]
- uvrB (L3K52_14605): excinuclease ABC subunit B [K03702]
- uvrC (L3K52_13255): excinuclease ABC subunit C [K03703]
- mfd (L3K52_13590): transcription-repair coupling factor (superfamily II helicase) [K03723; EC 5.6.2.4]

Name of this pathway: Nucleotide excision repair - Candidatus Thiothrix sulfatifontis
KEGG pathway tsj03420
Class: Genetic Information Processing > Replication and repair
